Oxidative Phosphorylation in Edaphobacter aggregans DSM 19364
Subsystem of EMBL GEMs Edaphobacter aggregans DSM 19364, a genome-scale metabolic model of Edaphobacter aggregans DSM 19364. It holds 23 reactions and 35 genes.
The model file names no subsystems; reactions are grouped by the subsystem or pathway that their identifiers have in BiGG, VMH, KEGG or MetaCyc, so a group may be only a fragment of its pathway.

1. Calcium transport via ABC system (CA2abc), EC 3.6.3.8
   ATP [cytosol] + H2O [cytosol] + Calcium [extracellular space] → ADP [cytosol] + Calcium [cytosol] + H+ [cytosol] + Phosphate [cytosol]
   Genes: WP_051979190.1

2. Cytochrome c oxidase, synechocystis (2 protons) (CYO1bpp_syn)
   4 H+ [cytosol] + 0.5 O2 [periplasm] + 2 Ferrocytochrome c6 [periplasm] → 2 H+ [periplasm] + H2O [periplasm] + 2 Ferricytochrome c6 [periplasm]

3. Hydrogenase (ubiquinone-8: 2 protons) (periplasm) (HYD1pp)
   2 H+ [cytosol] + H2 [cytosol] + Ubiquinone-8 [cytosol] → Ubiquinol-8 [cytosol] + 2 H+ [periplasm]
   Genes: WP_035359005.1 and WP_035359006.1

4. Hydrogenase (menaquinone8: 2 protons) (periplasm) (HYD2pp)
   2 H+ [cytosol] + H2 [cytosol] + Menaquinone 8 [cytosol] → Menaquinol 8 [cytosol] + 2 H+ [periplasm]
   Genes: WP_035359005.1 and WP_035359006.1

5. L-Lactate dehydrogenase (ubiquinone) (L_LACD2), EC 1.1.2.3
   L-Lactate + Ubiquinone-8 → Pyruvate + Ubiquinol-8  (cytosol)
   Genes: WP_035349132.1 and WP_035349134.1 and WP_035349190.1

6. Pyruvate oxidase (POX)
   H2O + Pyruvate + Ubiquinone-8 → Acetate + CO2 + Ubiquinol-8  (cytosol)
   Genes: WP_035347176.1

7. L-Lactate dehydrogenase (menaquinone) (L_LACD3), EC 1.1.2.3
   L-Lactate + Menaquinone 8 → Menaquinol 8 + Pyruvate  (cytosol)
   Genes: WP_035349132.1 and WP_035349134.1 and WP_035349190.1

8. NADH dehydrogenase (menaquinone-8 & 0 protons) (NADH10)
   H+ + Menaquinone 8 + NADH → Menaquinol 8 + NAD+  (cytosol)
   Genes: WP_035356519.1 or WP_084080366.1

9. NADH dehydrogenase (ubiquinone-8 & 3 protons) (NADH16), EC 1.6.5.3
   4 H+ [cytosol] + NADH [cytosol] + Ubiquinone-8 [cytosol] → NAD+ [cytosol] + Ubiquinol-8 [cytosol] + 3 H+ [extracellular space]
   Genes: WP_035349642.1 and WP_035349643.1 and WP_035349644.1 and WP_035349645.1 and WP_035349646.1 and WP_035349647.1 and WP_035349648.1 and WP_035349649.1 and WP_035349650.1 and WP_035349651.1 and WP_035349652.1 and WP_035349653.1 and WP_035349699.1

10. NADH dehydrogenase (ubiquinone-8 & 3 protons) (periplasm) (NADH16pp), EC 1.6.5.3
   4 H+ [cytosol] + NADH [cytosol] + Ubiquinone-8 [cytosol] → NAD+ [cytosol] + Ubiquinol-8 [cytosol] + 3 H+ [periplasm]
   Genes: WP_035349642.1 and WP_035349643.1 and WP_035349644.1 and WP_035349645.1 and WP_035349646.1 and WP_035349647.1 and WP_035349648.1 and WP_035349649.1 and WP_035349650.1 and WP_035349651.1 and WP_035349652.1 and WP_035349653.1 and WP_035349699.1

11. NADH dehydrogenase (menaquinone-8 & 3 protons) (periplasm) (NADH17pp), EC 1.6.5.3
   4 H+ [cytosol] + Menaquinone 8 [cytosol] + NADH [cytosol] → Menaquinol 8 [cytosol] + NAD+ [cytosol] + 3 H+ [periplasm]
   Genes: WP_035349642.1 and WP_035349643.1 and WP_035349644.1 and WP_035349645.1 and WP_035349646.1 and WP_035349647.1 and WP_035349648.1 and WP_035349649.1 and WP_035349650.1 and WP_035349651.1 and WP_035349652.1 and WP_035349653.1 and WP_035349699.1

12. NADH dehydrogenase (ubiquinone-8 ) (NADH5)
   H+ + NADH + Ubiquinone-8 → NAD+ + Ubiquinol-8  (cytosol)
   Genes: WP_035348058.1 or WP_035356519.1 or WP_084080366.1

13. NADH dehydrogenase (menaquinone-8 & 2 protons) (NADH7), EC 1.6.5.3
   3 H+ [cytosol] + Menaquinone 8 [cytosol] + NADH [cytosol] → Menaquinol 8 [cytosol] + NAD+ [cytosol] + 2 H+ [extracellular space]
   Genes: WP_035349642.1 and WP_035349643.1 and WP_035349644.1 and WP_035349645.1 and WP_035349646.1 and WP_035349647.1 and WP_035349648.1 and WP_035349649.1 and WP_035349650.1 and WP_035349651.1 and WP_035349652.1 and WP_035349653.1 and WP_035349699.1

14. NADPH Quinone Reductase (Ubiquinone-8) (NADPHQR2)
   H+ + NADPH + Ubiquinone-8 → NADP+ + Ubiquinol-8  (cytosol)
   Genes: WP_035348982.1

15. NAD transhydrogenase (NADTRHD), EC 1.6.1.3
   NAD+ + NADPH → NADH + NADP+  (cytosol)
   Genes: WP_035358982.1 or WP_084080884.1

16. QRr
   H+ + NADPH + Ubiquinone → NADP+ + Ubiquinol  (cytosol)
   Genes: WP_035358983.1

17. Thioredoxin reductase (NADPH) (TRDR), EC 1.8.1.9
   H+ + NADPH + Oxidized thioredoxin → NADP+ + Reduced thioredoxin  (cytosol)
   Genes: WP_035347154.1 or WP_035349141.1 or WP_035359085.1 or WP_084080267.1 or WP_084080525.1 or (WP_035348463.1 and WP_035348761.1) or (WP_035348761.1 and WP_051978409.1)

18. Hydrogenase (Demethylmenaquinone-8: 2 protons) (periplasm) (HYD3pp), EC 1.18.99.1
   2-Demethylmenaquinone 8 [cytosol] + 2 H+ [cytosol] + H2 [cytosol] → 2-Demethylmenaquinol 8 [cytosol] + 2 H+ [periplasm]
   Genes: WP_035359005.1 and WP_035359006.1

19. Tetrathionate Dehydrogenase Demethylmenaquinol 8 periplasm (TETDHpp2)
   2-Demethylmenaquinol 8 [cytosol] + Tetrathionate [periplasm] → 2-Demethylmenaquinone 8 [cytosol] + 2 H+ [periplasm] + 2 Thiosulfate [periplasm]

20. NADH dehydrogenase (demethylmenaquinone-8 & 3 protons) (periplasm) (NADH18pp), EC 1.6.5.3
   2-Demethylmenaquinone 8 [cytosol] + 4 H+ [cytosol] + NADH [cytosol] → 2-Demethylmenaquinol 8 [cytosol] + NAD+ [cytosol] + 3 H+ [periplasm]
   Genes: WP_035349642.1 and WP_035349643.1 and WP_035349644.1 and WP_035349645.1 and WP_035349646.1 and WP_035349647.1 and WP_035349648.1 and WP_035349649.1 and WP_035349650.1 and WP_035349651.1 and WP_035349652.1 and WP_035349653.1 and WP_035349699.1

21. Trimethylamine N-oxide reductase (demethylmenaquinol 8) (TMAOR2e)
   2-Demethylmenaquinol 8 [cytosol] + H+ [extracellular space] + Trimethylamine N-oxide [extracellular space] → 2-Demethylmenaquinone 8 [cytosol] + H2O [extracellular space] + Trimethylamine [extracellular space]

22. NADH dehydrogenase (demethylmenaquinone-8 & 2.8 protons) (NADH8), EC 1.6.5.3
   2-Demethylmenaquinone 8 [cytosol] + 3.8 H+ [cytosol] + NADH [cytosol] → 2-Demethylmenaquinol 8 [cytosol] + NAD+ [cytosol] + 2.8 H+ [extracellular space]
   Genes: WP_035349642.1 and WP_035349643.1 and WP_035349644.1 and WP_035349645.1 and WP_035349646.1 and WP_035349647.1 and WP_035349648.1 and WP_035349649.1 and WP_035349650.1 and WP_035349651.1 and WP_035349652.1 and WP_035349653.1 and WP_035349699.1

23. NADH dehydrogenase (demethylmenaquinone-8 & 0 protons) (NADH9)
   2-Demethylmenaquinone 8 + H+ + NADH → 2-Demethylmenaquinol 8 + NAD+  (cytosol)
   Genes: WP_035356519.1 or WP_084080366.1

Genes: WP_051979190.1, WP_035359005.1, WP_035359006.1, WP_035349132.1, WP_035349134.1, WP_035349190.1, WP_035356519.1, WP_084080366.1, WP_035349642.1, WP_035349643.1, WP_035349644.1, WP_035349645.1, WP_035349646.1, WP_035349647.1, WP_035349648.1, WP_035349649.1, WP_035349650.1, WP_035349651.1, WP_035349652.1, WP_035349653.1, WP_035349699.1, WP_035348058.1, WP_035348982.1, WP_035358982.1, WP_084080884.1, WP_035347176.1, WP_035358983.1, WP_035347154.1, WP_035349141.1, WP_035359085.1, WP_084080267.1, WP_084080525.1, WP_035348463.1, WP_035348761.1, WP_051978409.1